CFAP161
Organism: Homo sapiens
Evidence: text mining, prediction, high-throughput screens or automatic expansion of pathway diagrams; not curated as such by hand
Identifier: Q6P656
Protein name: Cilia- and flagella-associated protein 161

Text-mined or predicted regulation:
1. Transcription factors without a cited paper, each regulates transcription of CFAP161: CEBPA [JASPAR, PAZAR, DoRothEA confidence C]; CTCF, FOXA1 [ENCODE-distal, PAZAR, DoRothEA confidence D]; EGR1, FOS, GATA2, MITF, TAL1 [PAZAR, DoRothEA confidence D]; EP300, FOXA2, HDAC2, HNF4A, HNF4G, RAD21, SP1, TCF4 [ENCODE-distal]; STAT2, ZC3H8, ZNF83 [ReMap, DoRothEA confidence D]